Protein biosynthesis > ribosome biogenesis > large ribosomal subunit (LSU) > LSU proteome > component RPP1
Cenchrus purpureus, MapMan bin assignment (PLAZA 5.0)

Identifier: 17.1.2.1.46
Parent bin: Protein biosynthesis > ribosome biogenesis > large ribosomal subunit (LSU) > LSU proteome

Genes assigned to this bin (1):
- GWHGAORA035597
